Organism: Pseudomonas abyssi. Proteins placed by automatic annotation (unreviewed entries).

Sub-pathway: dimethylallyl diphosphate from (2E)-4-hydroxy-3-methylbutenyl diphosphate
Step 1 of 1: 4-hydroxy-3-methylbut-2-enyl diphosphate reductase (EC 1.17.7.4). Genes: ispH (ASB58_02060, A0A395R7W1)
  isopentenyl diphosphate + 2 oxidized [2Fe-2S]-[ferredoxin] + H2O = (2E)-4-hydroxy-3-methylbut-2-enyl diphosphate + 2 reduced [2Fe-2S]-[ferredoxin] + 2 H(+) [RHEA:24488]
  dimethylallyl diphosphate + 2 oxidized [2Fe-2S]-[ferredoxin] + H2O = (2E)-4-hydroxy-3-methylbut-2-enyl diphosphate + 2 reduced [2Fe-2S]-[ferredoxin] + 2 H(+) [RHEA:24825]
Step 1 of 1: 4-hydroxy-3-methylbut-2-enyl diphosphate reductase (EC 1.17.7.4). Genes: ispH (CNQ84_06285, A0A2A3MJU1)
  dimethylallyl diphosphate + 2 oxidized [2Fe-2S]-[ferredoxin] + H2O = (2E)-4-hydroxy-3-methylbut-2-enyl diphosphate + 2 reduced [2Fe-2S]-[ferredoxin] + 2 H(+) [RHEA:24825]
  isopentenyl diphosphate + 2 oxidized [2Fe-2S]-[ferredoxin] + H2O = (2E)-4-hydroxy-3-methylbut-2-enyl diphosphate + 2 reduced [2Fe-2S]-[ferredoxin] + 2 H(+) [RHEA:24488]

Pathway: dimethylallyl diphosphate biosynthesis (isoprenoid biosynthesis) in Pseudomonas abyssi.
